Beta-alanine biosynthesis in Rhagologus leucostigma

Class: Amino-acid biosynthesis. Proteins placed by automatic annotation (unreviewed entries).

Member: dihydropyrimidine dehydrogenase (NADP(+)) (EC 1.3.1.2). Genes: Dpyd (RHALEU_R01809, A0A7K8BKS3)
  5,6-dihydrothymine + NADP(+) = thymine + NADPH + H(+) [RHEA:58284]
  5,6-dihydrouracil + NADP(+) = uracil + NADPH + H(+) [RHEA:18093]
